Myo-inositol degradation into D-glucuronate in Verticillium longisporum

Class: Polyol metabolism. Proteins placed by automatic annotation (unreviewed entries).

Sub-pathway: D-glucuronate from myo-inositol
Step 1 of 1: inositol oxygenase (EC 1.13.99.1). Genes: BN1708_009275 (A0A0G4KF70), BN1708_002903 (A0A0G4L3T5), BN1708_020603 (A0A0G4MXT3)
  myo-inositol + O2 = D-glucuronate + H2O + H(+) [RHEA:23696]
